Organism: Takifugu rubripes. Proteins placed by automatic annotation (unreviewed entries).

Member: alkylglycerone-phosphate synthase (EC 2.5.1.26). Genes: agps (A0A674N7U6)
  a long chain fatty alcohol + a 1-acylglycerone 3-phosphate = a 1-O-alkylglycerone 3-phosphate + a long-chain fatty acid + H(+) [RHEA:36171]
Member: alkylglycerone-phosphate synthase (EC 2.5.1.26). Genes: agps (Q1KKS4)
  a long chain fatty alcohol + a 1-acylglycerone 3-phosphate = a 1-O-alkylglycerone 3-phosphate + a long-chain fatty acid + H(+) [RHEA:36171]
  1-hexadecanoylglycerone 3-phosphate + hexadecan-1-ol = 1-O-hexadecylglycerone 3-phosphate + hexadecanoate + H(+) [RHEA:40659]
  1-hexadecanoylglycerone 3-phosphate + a long-chain fatty acid = a 1-acylglycerone 3-phosphate + hexadecanoate [RHEA:40727]
Member: alkylglycerone-phosphate synthase (EC 2.5.1.26). Genes: agps (A0A674MZH0)
  a long chain fatty alcohol + a 1-acylglycerone 3-phosphate = a 1-O-alkylglycerone 3-phosphate + a long-chain fatty acid + H(+) [RHEA:36171]
  1-hexadecanoylglycerone 3-phosphate + a long-chain fatty acid = a 1-acylglycerone 3-phosphate + hexadecanoate [RHEA:40727]
  1-hexadecanoylglycerone 3-phosphate + hexadecan-1-ol = 1-O-hexadecylglycerone 3-phosphate + hexadecanoate + H(+) [RHEA:40659]

Pathway: ether lipid biosynthesis (glycerolipid metabolism) in Takifugu rubripes.
